# beta-Alanine metabolism - Anopheles marshallii
KEGG pathway amrs00410
Organism: Anopheles marshallii (Eukaryotes > Animals > Insects > Diptera)
The steps and any description are KEGG's general ones. This genome's genes are matched to them by orthology.
Only part of this genome's gene assignments is listed here.
Class: Metabolism > Metabolism of other amino acids

## Malonate semialdehyde pathway, propanoyl-CoA => acetyl-CoA (module M00013, complete in this genome)
Step 1: Propanoyl-CoA <=> Propenoyl-CoA. Electron-transferring flavoprotein + Propanoyl-CoA <=> Reduced electron-transferring flavoprotein + Propenoyl-CoA (R04432, EC 1.3.8.1). Catalysed by butyryl-CoA dehydrogenase: Arc42 (128719375). Alternatively: Propanoyl-CoA + Oxygen <=> Propenoyl-CoA + Hydrogen peroxide (R12356, EC 1.3.3.6). Catalysed by acyl-CoA oxidase: 128710021.
Step 2: Propenoyl-CoA <=> 3-Hydroxypropionyl-CoA. 3-Hydroxypropionyl-CoA <=> Propenoyl-CoA + H2O (R03045, EC 4.2.1.17). Catalysed by enoyl-CoA hydratase: Echs1 (128719206); enoyl-CoA hydratase / long-chain 3-hydroxyacyl-CoA dehydrogenase: Mtpalpha (128711362).
Step 3: 3-Hydroxypropionyl-CoA <=> 3-Hydroxypropanoate. 3-Hydroxypropanoate + CoA <=> 3-Hydroxypropionyl-CoA + H2O (R03158, EC 3.1.2.4). Catalysed by 3-hydroxyisobutyryl-CoA hydrolase: Hibch (128715953).
Step 4: 3-Hydroxypropanoate <=> 3-Oxopropanoate. 3-Hydroxypropanoate + NAD+ <=> 3-Oxopropanoate + NADH + H+ (R01608, EC 1.1.1.59). Catalysed by 3-hydroxyisobutyrate/3-hydroxypropionate dehydrogenase: 128711109.
Step 5: 3-Oxopropanoate => Acetyl-CoA. 3-Oxopropanoate + CoA + NAD+ <=> Acetyl-CoA + CO2 + NADH + H+ (R00705, EC 1.2.1.18, 1.2.1.27). Catalysed by malonate-semialdehyde dehydrogenase (acetylating) / methylmalonate-semialdehyde dehydrogenase: 128709924. Alternatively: 3-Oxopropanoate + CoA + NADP+ <=> Acetyl-CoA + CO2 + NADPH + H+ (R00706, EC 1.2.1.18). Catalysed by malonate-semialdehyde dehydrogenase (acetylating) / methylmalonate-semialdehyde dehydrogenase: 128709924.

## Pyrimidine degradation, uracil => beta-alanine, thymine => 3-aminoisobutanoate (module M00046, complete in this genome)
Step 1: Uracil <=> 5,6-Dihydrouracil. 5,6-Dihydrouracil + NADP+ <=> Uracil + NADPH + H+ (R00978, EC 1.3.1.2). Catalysed by dihydropyrimidine dehydrogenase (NADP+): su(r) (128717002).
Step 2: 5,6-Dihydrouracil <=> 3-Ureidopropionate. 5,6-Dihydrouracil + H2O <=> 3-Ureidopropionate (R02269, EC 3.5.2.2). Catalysed by dihydropyrimidinase: CRMP (128719320).
Step 3: 3-Ureidopropionate <=> beta-Alanine. 3-Ureidopropionate + H2O <=> beta-Alanine + CO2 + Ammonia (R00905, EC 3.5.1.6). Catalysed by beta-ureidopropionase: 128711605.
Step 4: New starting compound: Thymine => (R)-5,6-Dihydrothymine. (R)-5,6-Dihydrothymine + NADP+ <=> Thymine + NADPH + H+ (R01415, EC 1.3.1.2). Catalysed by dihydropyrimidine dehydrogenase (NADP+): su(r).
Step 5: (R)-5,6-Dihydrothymine => (R)-3-Ureidoisobutyrate. (R)-5,6-Dihydrothymine + H2O <=> (R)-3-Ureidoisobutyrate (R03055, EC 3.5.2.2). Catalysed by dihydropyrimidinase: CRMP.
Step 6: (R)-3-Ureidoisobutyrate => (R)-3-Amino-2-methylpropanoate. (R)-3-Ureidoisobutyrate + H2O <=> (R)-3-Amino-2-methylpropanoate + CO2 + Ammonia (R04666, EC 3.5.1.6). Catalysed by beta-ureidopropionase: 128711605.

## Further reactions
beta-Alanine <=> 3-Oxopropanoate. beta-Alanine + 2-Oxoglutarate <=> 3-Oxopropanoate + L-Glutamate (R00908, EC 2.6.1.19). Catalysed by 4-aminobutyrate aminotransferase / (S)-3-amino-2-methylpropionate transaminase: Gabat (128711720).
Carnosine => beta-Alanine + L-Histidine. Carnosine + H2O <=> beta-Alanine + L-Histidine (R01166, EC 3.4.13.18). Catalysed by cytosolic nonspecific dipeptidase: Cndp2 (128713280).
L-Aspartate => beta-Alanine. L-Aspartate <=> beta-Alanine + CO2 (R00489, EC 4.1.1.15). Catalysed by glutamate decarboxylase: Gad1 (128716053).
Spermine => Spermidine + 3-Aminopropanal. Spermine + Oxygen + H2O <=> Spermidine + 3-Aminopropanal + Hydrogen peroxide (R09076, EC 1.5.3.16). Catalysed by spermine oxidase: 128707269, 128712554, 128713197.
3-Aminopropanal => beta-Alanine. 3-Aminopropanal + NAD+ + H2O <=> beta-Alanine + NADH + H+ (R00904, EC 1.2.1.3, 1.2.1.5). Catalysed by aldehyde dehydrogenase (NAD+): 128709348, 128715471; aldehyde dehydrogenase (NAD(P)+): Aldh-III (128712685); aldehyde dehydrogenase family 7 member A1: Aldh7A1 (128707463).
4-Aminobutyraldehyde => 4-Aminobutanoate. 4-Aminobutyraldehyde + NAD+ + H2O <=> 4-Aminobutanoate + NADH + H+ (R02549, EC 1.2.1.3). Catalysed by aldehyde dehydrogenase (NAD+): 128709348, 128715471; aldehyde dehydrogenase family 7 member A1: Aldh7A1.

## Modules complete in this genome
Pyrimidine degradation, uracil => beta-alanine, thymine => 3-aminoisobutanoate (M00046)
Malonate semialdehyde pathway, propanoyl-CoA => acetyl-CoA (M00013)
